Tryptophan metabolism in Yersinia intermedia
Subsystem of 631.40 (emmamglass/ProbioticsAndWomensHealth), a genome-scale metabolic model of Yersinia intermedia. It holds 6 reactions and 11 genes.
The model file names no subsystems; reactions are grouped by the subsystem or pathway that their identifiers have in BiGG, VMH, KEGG or MetaCyc, so a group may be only a fragment of its pathway.
Gene identifiers with a prefix, such as yin:CH53_1040, appear to be sequence matches in KEGG and can belong to other species.

1. L-Tryptophan Indole-Lyase (Deaminating; Pyruvate-Forming), EC 4.1.99.1
   L-Tryptophan + H2O ⇌ indol + NH3 + Pyruvate  (cytosol)
   Genes: yin:CH53_1040

2. 2-Aminomuconate Aminohydrolase, EC 3.5.99.5
   o-Aminomuconate + H2O → NH3 + 4-Oxalocrotonate  (cytosol)
   Genes: sufl:FIL70_14010 or mvd:AWU67_16695 or ctm:Cabther_A0369

3. Indole Acetamide Hydrolase, EC 3.5.1.4
   Indole-3-acetamide + H2O → Indoleacetate + NH3  (cytosol)
   Genes: yin:CH53_3717 or cad:Curi_c17470 or lagg:B0E33_10030 or yin:CH53_862

4. 3-Indoleacetonitrile aminohydrolase, EC 3.5.5.1
   3-Indoleacetonitrile + 2 H2O ⇌ NH3 + Indoleacetate  (cytosol)
   Genes: pat:Patl_0189

5. 2-Oxoadipate Dehydrogenase Complex, EC 1.2.4.2, 1.8.1.4, 2.3.1.61
   NAD + CoA + 2-Oxoadipate ⇌ NADH + CO2 + Glutaryl-CoA  (cytosol)
   Genes: yin:CH53_3142

6. Hydorogen-peroxide:hydrogen-peroxide oxidoreductase, EC 1.11.1.21, 1.11.1.6
   2 3-Hydroxyanthranilate + 4 O2 → 2 O2- + Cinnavalininate + 2 H2O2 + 2 H+  (cytosol)
   Genes: yin:CH53_352

Genes: yin:CH53_1040, sufl:FIL70_14010, mvd:AWU67_16695, ctm:Cabther_A0369, yin:CH53_3717, cad:Curi_c17470, lagg:B0E33_10030, yin:CH53_862, yin:CH53_3142, yin:CH53_352, pat:Patl_0189